Peptidoglycan biosynthesis in Aeoliella mucimassa

Class: Cell wall biogenesis. Proteins placed by automatic annotation (unreviewed entries).

Member: UDP-N-acetylmuramate dehydrogenase (EC 1.3.1.98). Genes: murB (Pan181_17780, A0A518ALK7)
  UDP-N-acetyl-alpha-D-muramate + NADP(+) = UDP-N-acetyl-3-O-(1-carboxyvinyl)-alpha-D-glucosamine + NADPH + H(+) [RHEA:12248]
Member: undecaprenyldiphospho-muramoylpentapeptide beta-N-acetylglucosaminyltransferase (EC 2.4.1.227). Genes: murG (Pan181_41710, A0A518ATC8)
  di-trans,octa-cis-undecaprenyl diphospho-N-acetyl-alpha-D-muramoyl-L-alanyl-D-glutamyl-meso-2,6-diaminopimeloyl-D-alanyl-D-alanine + UDP-N-acetyl-alpha-D-glucosamine = di-trans,octa-cis-undecaprenyl diphospho-[N-acetyl-alpha-D-glucosaminyl-(1->4)]-N-acetyl-alpha-D-muramoyl-L-alanyl-D-glutamyl-meso-2,6-diaminopimeloyl-D-alanyl-D-alanine + UDP + H(+) [RHEA:31227]
